Organism: Vibrio tetraodonis subsp. pristinus. Proteins placed by automatic annotation (unreviewed entries).

Sub-pathway: N-formimidoyl-L-glutamate from L-histidine
Step 1 of 3: histidine ammonia-lyase (EC 4.3.1.3). Genes: hutH (GTG28_04070, A0A6L8LUN6)
  L-histidine = trans-urocanate + NH4(+) [RHEA:21232]
Step 2 of 3: urocanate hydratase (EC 4.2.1.49). Genes: hutU (GTG28_04075, A0A6L8LQQ3)
  4-imidazolone-5-propanoate = trans-urocanate + H2O [RHEA:13101]
Step 3 of 3: imidazolonepropionase (EC 3.5.2.7). Genes: hutI (GTG28_04085, A0A6L8LS77)
  4-imidazolone-5-propanoate + H2O = N-formimidoyl-L-glutamate [RHEA:23660]

Sub-pathway: L-glutamate from N-formimidoyl-L-glutamate (hydrolase route)
Step 1 of 1: formimidoylglutamase (EC 3.5.3.8). Genes: hutG (GTG28_04080, A0A6L8LYW3)
  N-formimidoyl-L-glutamate + H2O = formamide + L-glutamate [RHEA:22492]

Pathway: L-histidine degradation into L-glutamate (amino-acid degradation) in Vibrio tetraodonis subsp. pristinus.
